Organism: Actinomadura darangshiensis. Proteins placed by automatic annotation (unreviewed entries).

Other members. Genes: E1293_15735 (A0A4R5BDK2)

Pathway: acetoin degradation (ketone degradation) in Actinomadura darangshiensis.
